# Quorum sensing - Ectopseudomonas oleovorans
KEGG pathway ppse02024
Organism: Ectopseudomonas oleovorans (Prokaryotes > Bacteria > other Gammaproteobacteria > Ectopseudomonas)
Projected from a reference pathway through KEGG orthologs, so not all of it need apply to this organism.
Class: Cellular Processes > Cellular community - prokaryotes

Quorum sensing (QS) is a regulatory system that allows bacteria to share information about cell density and adjust gene expression accordingly. All QS bacteria produce and release chemical signal molecules called autoinducers (AIs) that increase in concentration as a function of cell density. The most commonly studied AIs belong to one of the following three categories: acylated homoserine lactones, also referred to as AI-1, used by Gram-negative bacteria; peptide signals, used by Gram-positive bacteria; and AI-2, used by both Gram-negative and Gram-positive bacteria. QS can be divided into at least 4 steps: production of AIs by the bacterial cell; release of AIs, either actively or passively, into the surrounding environment; recognition of AIs by specific receptors; and leading to changes in gene regulation once they exceed a threshold concentration. The processes controlled by QS include virulence, competence, conjugation, antibiotic production, motility, sporulation, and biofilm formation.

[Interactions and regulation (reference wiring, genes placed by orthology)]
BN5_1186 [qseC] activates BN5_1187 [qseB] and kdpE by phosphorylation.
crp/fnr induces expression of zur.

[Genes]
hfq (BN5_0521): RNA-binding protein Hfq [K03666]
trpE (BN5_3752): anthranilate synthase component I [K01657; EC 4.1.3.27]
trpG (BN5_3745): anthranilate synthase, component II [K01658; EC 4.1.3.27]
aroF1 (BN5_2154): phospho-2-dehydro-3-deoxyheptonate aldolase [K01626; EC 2.5.1.54]
aroF3 (BN5_2762): phospho-2-dehydro-3-deoxyheptonate aldolase [K01626; EC 2.5.1.54]
aroH (BN5_2020): 3-deoxy-7-phosphoheptulonate synthase [K01626; EC 2.5.1.54]
BN5_1186: sensor histidine kinase [K07645; EC 2.7.13.3]
BN5_1187: Response regulator arlR [K07666]
kdpE (BN5_4167): Transcriptional regulatory protein walR [K07667]
BN5_1539: hypothetical protein [K11530; EC 5.3.1.32]
BN5_3534: type II secretion system protein E [K20527; EC 7.4.2.8]
trbC (BN5_3533): conjugal transfer TrbC transmembrane protein [K20528]
BN5_3532: conjugal transfer trbD transmembrane protein [K20529]
trbE (BN5_3531): P-type conjugative transfer protein TrbE [K20530; EC 7.4.2.8]
BN5_3530: putative conjugal transfer TrbJ signal peptide protein [K20266]
BN5_3529: TrbL/VirB6 plasmid conjugal transfer protein [K07344]
BN5_3528: conjugal transfer protein TrbF [K20531]
BN5_3527: conjugal transfer protein TrbG/VirB9/CagX [K20532]
trbI (BN5_3526): conjugation TrbI family protein [K20533]
BN5_3027: ABC-type Fe3+ transport system periplasmic component-like protein [K02055]
BN5_4010: Spermidine/putrescine-binding periplasmic protein 1 [K02055]
BN5_4463: Spermidine/putrescine-binding periplasmic protein [K02055]
BN5_1229: ABC transporter, binding protein [K02055]
BN5_3761: Extracellular solute-binding protein [K02055]
potC (BN5_3030): binding-protein-dependent transport systems inner membrane component [K02053]
cysT (BN5_4012): probable sulfate transport system permease protein cysT [K02053]
BN5_4461: Spermidine/putrescine transport system permease protein potC [K02053]
BN5_1231: Triosephosphate isomerase [K02053]
BN5_3759: Binding-protein-dependent transport systems inner membrane component [K02053]
BN5_3029: binding-protein-dependent transport systems inner membrane component [K02054]
potB (BN5_4011): Spermidine/putrescine transport system permease protein potB [K02054]
BN5_4462: putative sulfate transport system permease protein cysT [K02054]
BN5_1230: Putrescine transport system permease protein potH [K02054]
BN5_3760: binding-protein-dependent transport systems inner membrane component [K02054]
PotA (BN5_3031): ABC transporter, ATP-binding protein [K02052]
potA3 (BN5_4009): polyamine ABC transporter, ATP-binding protein [K02052]
BN5_1228: ABC transporter, nucleotide binding/ATPase protein [K02052]
potA1 (BN5_3762): Polyamine ABC transporter, ATP-binding protein [K02052]
livK (BN5_2987): branched-chain amino acid transport system substrate-binding protein [K01999]
lbp (BN5_2997): Extracellular ligand-binding receptor [K01999]
livH (BN5_2988): branched-chain amino acid transport system permease protein [K01997]
livM (BN5_2989): High-affinity branched-chain amino acid transport system permease protein livM [K01998]
livG (BN5_2990): branched-chain amino acid transport system ATP-binding protein [K01995]
livF (BN5_2991): branched-chain amino acid transport system ATP-binding protein [K01996]
fadD1 (BN5_2876): acyl-CoA synthetase [K01897; EC 6.2.1.3]
fadD2 (BN5_2877): acyl-CoA synthetase [K01897; EC 6.2.1.3]
BN5_1191: long-chain-fatty-acid-CoA ligase, putative [K01897; EC 6.2.1.3]
BN5_1798: putative Acyl-CoA synthetase [K01897; EC 6.2.1.3]
crp (BN5_3742): cAMP-regulatory protein [K10914]
fnr (BN5_4194): Transcriptional activator protein anr [K10914]
zur (BN5_4320): Zinc uptake regulator [K09823]
ribA (BN5_3637): GTP cyclohydrolase-2 [K01497; EC 3.5.4.25]
ribD (BN5_3646): diaminohydroxyphosphoribosylaminopyrimidine deaminase / 5-amino-6-(5-phosphoribosylamino)uracil reductase [K11752; EC 3.5.4.26, 1.1.1.193]
BN5_0621: hypothetical protein [K09936]
ttgC (BN5_0813): putative efflux pump outer membrane protein ttgC [K18139]
BN5_3235: Periplasmic oligopeptide-binding protein [K02035]
BN5_3234: putative oligopeptide transport system permease protein oppB2 [K02033]
BN5_3233: peptide/nickel transport system permease protein [K02034]
yejF (BN5_3237): putative ABC transporter ATP-binding protein YejF [K02031, K02032]
yidC (BN5_4510): Inner membrane protein oxaA [K03217]
secE (BN5_3709): Preprotein translocase subunit secE [K03073]
secG (BN5_0925): preprotein translocase subunit SecG [K03075]
secY (BN5_3676): Preprotein translocase subunit secY [K03076]
yajC (BN5_3276): preprotein translocase [K03210]
BN5_3452: preprotein translocase subunit SecA [K03070; EC 7.4.2.8]
ftsY (BN5_3989): Cell division protein ftsY homolog [K03110]
secB3 (BN5_4055): Protein-export protein secB [K03071]
ffh (BN5_1072): Signal recognition 54 kDa protein [K03106; EC 3.6.5.4]
